Protein modification > phosphorylation > STE protein kinase superfamily > protein kinase (MAP4K)
Triticum turgidum, MapMan bin assignment (PLAZA 5.0)

Identifier: 18.4.2.3
Parent bin: Protein modification > phosphorylation > STE protein kinase superfamily

Genes assigned to this bin (14):
TRITD1Av1G118910, TRITD1Bv1G117690, TRITD2Av1G095350, TRITD4Bv1G207260, TRITD4Bv1G207930, TRITD5Av1G258690, TRITD5Bv1G119650, TRITD5Bv1G200940, TRITD6Av1G054950, TRITD6Av1G209030, TRITD6Bv1G065890, TRITD6Bv1G205270, TRITD7Av1G084620, TRITD7Bv1G059260
